# Toll-like receptor signaling pathway - Kryptolebias marmoratus (mangrove rivulus)
KEGG pathway kmr04620
Organism: Kryptolebias marmoratus (mangrove rivulus) (Eukaryotes > Animals > Fishes > other Teleostei)
The steps and any description are KEGG's general ones. This genome's genes are matched to them by orthology.
Class: Organismal Systems > Immune system

Specific families of pattern recognition receptors are responsible for detecting microbial pathogens and generating innate immune responses. Toll-like receptors (TLRs) are membrane-bound receptors identified as homologs of Toll in Drosophila. Mammalian TLRs are expressed on innate immune cells, such as macrophages and dendritic cells, and respond to the membrane components of Gram-positive or Gram-negative bacteria. Pathogen recognition by TLRs provokes rapid activation of innate immunity by inducing production of proinflammatory cytokines and upregulation of costimulatory molecules. TLR signaling pathways are separated into two groups: a MyD88-dependent pathway that leads to the production of proinflammatory cytokines with quick activation of NF-{kappa}B and MAPK, and a MyD88-independent pathway associated with the induction of IFN-beta and IFN-inducible genes, and maturation of dendritic cells with slow activation of NF-{kappa}B and MAPK.

## Interactions and regulation (reference wiring, genes placed by orthology)
- tlr1 binds tlr18/tlr2/108239773 [TLR2].
- tlr18/tlr2/108239773 [TLR2] activates 108239271 [RAC1] and the complex of myd88 + tollip + 108238172 [TIRAP].
- 108239271 [RAC1] activates pik3cd group (pik3cd, pik3cb, pik3r2, pik3r3b, pik3r1, 108238323 [PIK3CA_B_D], 108238424 [PIK3CA_B_D], zgc:158659, 108234365 [PIK3R1_2_3], 108238336 [PIK3R1_2_3], 108245882 [PIK3R1_2_3]).
- pik3cd group indirectly activates akt1 group (akt1, akt2, akt3a, akt3b).
- akt1 group indirectly activates nfkb1/rela.
- nfkb1/rela induces expression of tnfa, il1b, il12a group (il12a, il12b2, il12bb, il12ba, 108239606 [IL12A]), cxcl19/108234724 [IL8]/108248985 [IL8], 108239394 [CCL3] and 108246589 [CCL4].
- myd88 activates fadd and the complex of irak1 + irak4.
- fadd activates casp8/casp10/108238318 [CASP8].
- The complex of irak1 + irak4 activates traf6.
- traf6 activates map3k7/108245043 [MAP3K7] and irf5.
- map3k7/108245043 [MAP3K7] activates ikbkb, 108241241 [MAP2K6]/108245617 [MAP2K6] and map2k4b/map2k4a/map2k7 by phosphorylation.
- ikbkb phosphorylates nfkbiaa/nfkbiab.
- nfkbiaa/nfkbiab inhibits nfkb1/rela.
- map2k4b/map2k4a/map2k7 phosphorylates mapk10/mapk8a/mapk9.
- mapk10/mapk8a/mapk9 phosphorylates fosaa group (fosaa, fosab, jun, si:ch211-153j24.3, 108238338 [JUN]).
- fosaa group induces expression of tnfa, il1b, il12a group, cxcl19/108234724 [IL8]/108248985 [IL8], 108239394 [CCL3] and 108246589 [CCL4].
- 108241241 [MAP2K6]/108245617 [MAP2K6] phosphorylates mapk13 group (mapk13, mapk12a, mapk14a, mapk14b, mapk12b, mapk11, zgc:171775).
- mapk13 group activates fosaa group.
- irf5 induces expression of tnfa, il1b, il12a group, cxcl19/108234724 [IL8]/108248985 [IL8], 108239394 [CCL3] and 108247211 [IFNA]/108247218 [IFNA].
- irf5 is linked to 108246589 [CCL4] (relation type not given).
- The complex of myd88 + 108238172 [TIRAP] activates traf6.
- tab1 binds tab2 and map3k7/108245043 [MAP3K7].
- The complex of ikbkb + 108234021 [IKBKA]/108250658 [IKBKA] + ikbkg activates nfkb1.
- tlr5a/108233378 [TLR5] activates myd88.
- ripk1l inhibits traf6.
- map3k8 inhibits nfkb1.
- map3k8 phosphorylates map2k1/map2k2a.
- map2k1/map2k2a phosphorylates mapk3/mapk1.
- mapk3/mapk1 activates fosaa group.
- tlr3 activates ticam1.
- ticam1 activates 108229307 [TRAF3] and the complex of traf6 + ripk1l.
- The complex of traf6 + ripk1l activates map3k7/108245043 [MAP3K7].
- 108229307 [TRAF3] activates the complex of tbk1 + ikbke.
- The complex of tbk1 + ikbke activates irf7 and irf3 by phosphorylation.
- irf7 induces expression of 108247211 [IFNA]/108247218 [IFNA].
- irf3 induces expression of cd40/108231249 [TNFRSF5], 108245629 [CXCL10] and cxcl-c13b/108249091 [CXCL9].
- tlr9/tlr7/108239721 [TLR8] binds myd88.
- myd88 activates irak1.
- irak4 binds traf6.
- irak4 activates irak1 by phosphorylation.
- irak1 activates irf7 by phosphorylation.
- traf6 activates irf7 by phosphorylation.
- 108234021 [IKBKA]/108250658 [IKBKA] phosphorylates irf7.
- 108247211 [IFNA]/108247218 [IFNA] activates 108251686 [IFNAR2].
- 108251686 [IFNAR2] activates jak1 and tyk2.
- tyk2 activates the complex of irf9 + stat2 + stat1a/108250770 [STAT1].
- The complex of irf9 + stat2 + stat1a/108250770 [STAT1] induces expression of 108245629 [CXCL10].
- jak1 activates the complex of irf9 + stat2 + stat1a/108250770 [STAT1].
- stat1a/108250770 [STAT1] induces expression of cxcl-c13b/108249091 [CXCL9].

## Genes
- pik3cd (108236692): phosphatidylinositol 4,5-bisphosphate 3-kinase catalytic subunit delta isoform [K00922; EC 2.7.1.153]
- 108238323: phosphatidylinositol 4,5-bisphosphate 3-kinase catalytic subunit alpha isoform [K00922; EC 2.7.1.153]
- 108238424: phosphatidylinositol 4,5-bisphosphate 3-kinase catalytic subunit alpha isoform [K00922; EC 2.7.1.153]
- pik3cb (108239366): phosphatidylinositol 4,5-bisphosphate 3-kinase catalytic subunit beta isoform [K00922; EC 2.7.1.153]
- zgc:158659 (108248584): phosphatidylinositol 4,5-bisphosphate 3-kinase catalytic subunit alpha isoform [K00922; EC 2.7.1.153]
- ctsk (108243181): cathepsin K [K01371; EC 3.4.22.38]
- fadd (108237856): protein FADD [K02373]
- nfkb1 (108228584): nuclear factor NF-kappa-B p105 subunit [K02580]
- 108234365: phosphatidylinositol 3-kinase regulatory subunit gamma isoform X1 [K02649]
- 108238336: phosphatidylinositol 3-kinase regulatory subunit gamma isoform X1 [K02649]
- pik3r2 (108244850): phosphatidylinositol 3-kinase regulatory subunit beta [K02649]
- 108245882: phosphatidylinositol 3-kinase regulatory subunit alpha [K02649]
- pik3r3b (108247561): phosphoinositide-3-kinase, regulatory subunit 3b (gamma) isoform X1 [K02649]
- pik3r1 (108250884): phosphatidylinositol 3-kinase regulatory subunit alpha isoform X1 [K02649]
- ripk1l (108239582): receptor-interacting serine/threonine-protein kinase 1 [K02861; EC 2.7.11.1]
- tnfa (108248581): tumor necrosis factor a (TNF superfamily, member 2) [K03156]
- 108231249: tumor necrosis factor receptor superfamily member 5-like isoform X1 [K03160]
- cd40 (108237606): tumor necrosis factor receptor superfamily member 5 [K03160]
- 108229307: TNF receptor-associated factor 3 [K03174]
- traf6 (108234801): TNF receptor-associated factor 6 [K03175; EC 2.3.2.27]
- map2k1 (108230045): dual specificity mitogen-activated protein kinase kinase 1 [K04368; EC 2.7.12.2]
- map2k2a (108230840): dual specificity mitogen-activated protein kinase kinase 2a [K04369; EC 2.7.12.2]
- mapk3 (108242980): mitogen-activated protein kinase 3 [K04371; EC 2.7.11.24]
- mapk1 (108244549): mitogen-activated protein kinase 1 [K04371; EC 2.7.11.24]
- fosaa (108233178): proto-oncogene c-Fos [K04379]
- fosab (108242438): v-fos FBJ murine osteosarcoma viral oncogene homolog Ab [K04379]
- si:ch211-153j24.3 (108242442): proto-oncogene c-Fos [K04379]
- 108239271: ras-related C3 botulinum toxin substrate 1 [K04392]
- casp8 (108238317): caspase-8 [K04398; EC 3.4.22.61]
- 108238318: caspase-8-like [K04398; EC 3.4.22.61]
- casp10 (108239714): caspase-8 isoform X1 [K04398; EC 3.4.22.61]
- tab1 (108232138): TAK1-binding protein 1 [K04403]
- tab2 (108246525): TAK1-binding protein 2 [K04404]
- map3k8 (108247128): mitogen-activated protein kinase kinase kinase 8 [K04415; EC 2.7.11.25]
- 108245043: mitogen-activated protein kinase kinase kinase 7-like isoform X1 [K04427; EC 2.7.11.25]
- map3k7 (108251536): mitogen-activated protein kinase kinase kinase 7 isoform X1 [K04427; EC 2.7.11.25]
- map2k4b (108235888): dual specificity mitogen-activated protein kinase kinase 4b isoform X1 [K04430; EC 2.7.12.2]
- map2k4a (108243254): dual specificity mitogen-activated protein kinase kinase 4a [K04430; EC 2.7.12.2]
- map2k7 (108242723): dual specificity mitogen-activated protein kinase kinase 7 isoform X1 [K04431; EC 2.7.12.2]
- 108241241: dual specificity mitogen-activated protein kinase kinase 6-like [K04433; EC 2.7.12.2]
- 108245617: dual specificity mitogen-activated protein kinase kinase 6 [K04433; EC 2.7.12.2]
- mapk10 (108230987): mitogen-activated protein kinase 10 isoform X1 [K04440; EC 2.7.11.24]
- mapk8a (108234067): mitogen-activated protein kinase 8 isoform X1 [K04440; EC 2.7.11.24]
- mapk9 (108240588): mitogen-activated protein kinase 9 isoform X1 [K04440; EC 2.7.11.24]
- mapk13 (108233125): mitogen-activated protein kinase 13 isoform X1 [K04441; EC 2.7.11.24]
- zgc:171775 (108233159): STKc_p38 domain-containing protein [K04441; EC 2.7.11.24]
- mapk12a (108237567): mitogen-activated protein kinase 12 [K04441; EC 2.7.11.24]
- mapk14a (108244594): mitogen-activated protein kinase 14A isoform X1 [K04441; EC 2.7.11.24]
- mapk14b (108246862): mitogen-activated protein kinase 14B isoform X1 [K04441; EC 2.7.11.24]
- mapk12b (108251045): mitogen-activated protein kinase 12b isoform X1 [K04441; EC 2.7.11.24]
- mapk11 (108251047): mitogen-activated protein kinase 11 isoform X1 [K04441; EC 2.7.11.24]
- jun (108230559): transcription factor AP-1 [K04448]
- 108238338: transcription factor AP-1 [K04448]
- akt1 (108236811): RAC-alpha serine/threonine-protein kinase [K04456; EC 2.7.11.1]
- akt2 (108238174): RAC-beta serine/threonine-protein kinase [K04456; EC 2.7.11.1]
- akt3a (108244154): RAC-gamma serine/threonine-protein kinase isoform X1 [K04456; EC 2.7.11.1]
- akt3b (108246299): RAC-gamma serine/threonine-protein kinase [K04456; EC 2.7.11.1]
- 108234021: inhibitor of nuclear factor kappa-B kinase subunit alpha-like [K04467; EC 2.7.11.10]
- 108250658: inhibitor of nuclear factor kappa-B kinase subunit alpha [K04467; EC 2.7.11.10]
- il1b (108242738): interleukin-1 beta [K04519]
- irf9 (108234714): interferon regulatory factor 9 [K04693]
- myd88 (108230293): myeloid differentiation primary response protein MyD88 [K04729]
- irak1 (108228236): interleukin-1 receptor-associated kinase 1 [K04730; EC 2.7.11.1]
- irak4 (108246966): interleukin-1 receptor-associated kinase 4 [K04733; EC 2.7.11.1]
- nfkbiaa (108231757): nuclear factor of kappa light polypeptide gene enhancer in B-cells inhibitor, alpha a [K04734]
- nfkbiab (108241774): nuclear factor of kappa light polypeptide gene enhancer in B-cells inhibitor, alpha b [K04734]
- rela (108239405): transcription factor p65 isoform X1 [K04735]
- 108251686: interferon alpha/beta receptor 2 isoform X1 [K05131]
- tlr1 (108242331): toll-like receptor 1 [K05398]
- bpifcl (108236760): lipopolysaccharide-binding protein [K05399]
- tlr3 (108231511): toll-like receptor 3 [K05401]
- tollip (108251745): toll-interacting protein [K05402]
- 108238172: toll-interleukin 1 receptor (TIR) domain-containing adaptor protein [K05403]
- tlr9 (108235265): toll-like receptor 7 [K05404]
- tlr7 (108239750): toll-like receptor 7 [K05404]
- 108239606: interleukin-12 subunit alpha-like [K05406]
- il12a (108240891): interleukin-12 subunit alpha [K05406]
- 108239394: C-C motif chemokine 3-like [K05408]
- tbk1 (108229325): serine/threonine-protein kinase TBK1 [K05410; EC 2.7.11.10]
- irf3 (108237204): interferon regulatory factor 3 isoform X1 [K05411]
- 108247211: interferon a3-like [K05414]
- 108247218: interferon a3-like [K05414]
- cxcl-c13b (108234134): C-X-C motif chemokine 9 [K05416]
- 108249091: C-X-C motif chemokine 3-like isoform X1 [K05416]
- il12b2 (108233659): interleukin-12 subunit beta [K05425]
- il12bb (108238912): interleukin-12 subunit beta [K05425]
- il12ba (108245805): interleukin 12Ba [K05425]
- ticam1 (108239449): toll-like receptor adapter molecule 1 [K05842]
- ikbkb (108233707): inhibitor of nuclear factor kappa-B kinase subunit beta [K07209; EC 2.7.11.10]
- ikbkg (108249185): NF-kappa-B essential modulator [K07210]
- ikbke (108235567): inhibitor of nuclear factor kappa-B kinase subunit epsilon [K07211; EC 2.7.11.10]
- irf5 (108250552): interferon regulatory factor 5 isoform X1 [K09446]
- irf7 (108239926): interferon regulatory factor 7 isoform X1 [K09447]
- 108234724: interleukin-8-like [K10030]
- 108248985: interleukin-8-like [K10030]
- cxcl19 (108249089): C-X-C motif chemokine 19 [K10030]
- 108239773: toll-like receptor 2 type-2 [K10159]
- tlr18 (108243184): toll-like receptor 18 isoform X2 [K10159]
- tlr2 (108248293): toll-like receptor 2 [K10159]
- 108233378: toll-like receptor 5 [K10168]
- tlr5a (108245476): toll-like receptor 5 [K10168]
- 108239721: toll-like receptor 8 [K10170]
- jak1 (108238415): tyrosine-protein kinase JAK1 [K11217; EC 2.7.10.2]
- tyk2 (108243728): non-receptor tyrosine-protein kinase TYK2 [K11219; EC 2.7.10.2]
- stat1a (108229342): signal transducer and activator of transcription 1a [K11220]
- 108250770: signal transducer and activator of transcription 1-alpha/beta-like isoform X3 [K11220]
- stat2 (108235753): signal transducer and activator of transcription 2 [K11221]
- 108245629: interleukin-8-like [K12671]
- 108246589: C-C motif chemokine 4 [K12964]
